MapMan bin: Secondary metabolism > terpenoids > methylerythritol phosphate (MEP) pathway > 4-diphosphocytidyl-2-C-methyl-D-erythritol synthase
Species: Oropetium thomaeum
Database: MapMan bin assignment (PLAZA 5.0)
Identifier: 9.1.2.4
Parent bin: Secondary metabolism > terpenoids > methylerythritol phosphate (MEP) pathway

Genes assigned to this bin (1):
- Ot_Chr3_g13029
